EMBL GEMs Ulvibacter litoralis DSM 16195: Nucleotide Metabolism
Organism: Ulvibacter litoralis DSM 16195
4 reactions and 5 genes.
The model file names no subsystems; reactions are grouped by the subsystem or pathway that their identifiers have in BiGG, VMH, KEGG or MetaCyc, so a group may be only a fragment of its pathway.

1. Adenylate kinase (Inorganic triphosphate), EC 2.7.4.3
   AMP + Inorganic triphosphate <=> ADP + Diphosphate  (cytosol)
   Genes: WP_093139361.1

2. CMP deaminase, EC 3.5.4.12
   CMP + H+ + H2O => Ammonium + UMP  (cytosol)
   Genes: WP_093139599.1 or WP_093141437.1

3. CTP synthase  NH3, EC 6.3.4.2
   ATP + Ammonium + UTP => ADP + CTP + 2 H+ + Phosphate  (cytosol)
   Genes: WP_093144904.1

4. 5-Methylcytosine aminohydrolase, EC 3.5.4.1
   H+ + H2O + 5-Methylcytosine <=> Ammonium + Thymine  (cytosol)
   Genes: WP_093141475.1